Thecc1EG008601 targets
Theobroma cacao, PlantRegMap

Method: promoter scan with the factor's binding motif, no further support

Genes with the motif in their promoter (1609):
Thecc1EG000015, Thecc1EG000038, Thecc1EG000039, Thecc1EG000045, Thecc1EG000133, Thecc1EG000162, Thecc1EG000172, Thecc1EG000207, Thecc1EG000253, Thecc1EG000294, Thecc1EG000340, Thecc1EG000348, Thecc1EG000355, Thecc1EG000393, Thecc1EG000399, Thecc1EG000432, Thecc1EG000498, Thecc1EG000523, Thecc1EG000548, Thecc1EG000571, Thecc1EG000583, Thecc1EG000620, Thecc1EG000621, Thecc1EG000651, Thecc1EG000654,
Thecc1EG000663, Thecc1EG000704, Thecc1EG000719, Thecc1EG000726, Thecc1EG000738, Thecc1EG000739, Thecc1EG000740, Thecc1EG000776, Thecc1EG000783, Thecc1EG000796, Thecc1EG000808, Thecc1EG000809, Thecc1EG000810, Thecc1EG000812, Thecc1EG000813, Thecc1EG000815, Thecc1EG000835, Thecc1EG000906, Thecc1EG000913, Thecc1EG000926, Thecc1EG000937, Thecc1EG000979, Thecc1EG000989, Thecc1EG001008, Thecc1EG001038,
Thecc1EG001041, Thecc1EG001050, Thecc1EG001053, Thecc1EG001062, Thecc1EG001080, Thecc1EG001144, Thecc1EG001184, Thecc1EG001186, Thecc1EG001243, Thecc1EG001251, Thecc1EG001291, Thecc1EG001302, Thecc1EG001371, Thecc1EG001388, Thecc1EG001398, Thecc1EG001433, Thecc1EG001498, Thecc1EG001499, Thecc1EG001517, Thecc1EG001582, Thecc1EG001625, Thecc1EG001629, Thecc1EG001646, Thecc1EG001647, Thecc1EG001686,
Thecc1EG001687, Thecc1EG001733, Thecc1EG001738, Thecc1EG001744, Thecc1EG001775, Thecc1EG001789, Thecc1EG001812, Thecc1EG001861, Thecc1EG001868, Thecc1EG001897, Thecc1EG001906, Thecc1EG001913, Thecc1EG001921, Thecc1EG001949, Thecc1EG001952, Thecc1EG002009, Thecc1EG002028, Thecc1EG002117, Thecc1EG002124, Thecc1EG002164, Thecc1EG002176, Thecc1EG002179, Thecc1EG002199, Thecc1EG002307, Thecc1EG002413,
Thecc1EG002434, Thecc1EG002435, Thecc1EG002457, Thecc1EG002532, Thecc1EG002566, Thecc1EG002578, Thecc1EG002654, Thecc1EG002665, Thecc1EG002687, Thecc1EG002729, Thecc1EG002746, Thecc1EG002762, Thecc1EG002784, Thecc1EG002805, Thecc1EG002837, Thecc1EG002896, Thecc1EG002904, Thecc1EG002916, Thecc1EG002919, Thecc1EG002926, Thecc1EG002959, Thecc1EG003324, Thecc1EG003585, Thecc1EG003626, Thecc1EG003807,
Thecc1EG003810, Thecc1EG003819, Thecc1EG003843, Thecc1EG003903, Thecc1EG003905, Thecc1EG003907, Thecc1EG003990, Thecc1EG004020, Thecc1EG004029, Thecc1EG004046, Thecc1EG004064, Thecc1EG004169, Thecc1EG004224, Thecc1EG004240, Thecc1EG004246, Thecc1EG004280, Thecc1EG004297, Thecc1EG004330, Thecc1EG004349, Thecc1EG004361, Thecc1EG004362, Thecc1EG004371, Thecc1EG004382, Thecc1EG004384, Thecc1EG004385,
Thecc1EG004463, Thecc1EG004494, Thecc1EG004496, Thecc1EG004534, Thecc1EG004593, Thecc1EG004604, Thecc1EG004649, Thecc1EG004658, Thecc1EG004662, Thecc1EG004701, Thecc1EG004746, Thecc1EG004762, Thecc1EG004769, Thecc1EG004777, Thecc1EG004836, Thecc1EG004872, Thecc1EG004874, Thecc1EG004880, Thecc1EG004894, Thecc1EG004901, Thecc1EG004922, Thecc1EG004936, Thecc1EG004951, Thecc1EG004958, Thecc1EG004959,
Thecc1EG004991, Thecc1EG004992, Thecc1EG005010, Thecc1EG005011, Thecc1EG005018, Thecc1EG005021, Thecc1EG005023, Thecc1EG005034, Thecc1EG005043, Thecc1EG005045, Thecc1EG005053, Thecc1EG005058, Thecc1EG005064, Thecc1EG005067, Thecc1EG005082, Thecc1EG005110, Thecc1EG005122, Thecc1EG005145, Thecc1EG005146, Thecc1EG005152, Thecc1EG005157, Thecc1EG005158, Thecc1EG005187, Thecc1EG005195, Thecc1EG005244,
Thecc1EG005245, Thecc1EG005247, Thecc1EG005262, Thecc1EG005274, Thecc1EG005291, Thecc1EG005302, Thecc1EG005306, Thecc1EG005332, Thecc1EG005349, Thecc1EG005392, Thecc1EG005396, Thecc1EG005415, Thecc1EG005418, Thecc1EG005426, Thecc1EG005432, Thecc1EG005447, Thecc1EG005450, Thecc1EG005482, Thecc1EG005488, Thecc1EG005492, Thecc1EG005524, Thecc1EG005531, Thecc1EG005545, Thecc1EG005560, Thecc1EG005561,
Thecc1EG005606, Thecc1EG005622, Thecc1EG005639, Thecc1EG005664, Thecc1EG005677, Thecc1EG005689, Thecc1EG005710, Thecc1EG005712, Thecc1EG005713, Thecc1EG005714, Thecc1EG005716, Thecc1EG005717, Thecc1EG005772, Thecc1EG005773, Thecc1EG005789, Thecc1EG005790, Thecc1EG005795, Thecc1EG005817, Thecc1EG005818, Thecc1EG005820, Thecc1EG005886, Thecc1EG005888, Thecc1EG005898, Thecc1EG005901, Thecc1EG005907,
Thecc1EG005908, Thecc1EG005913, Thecc1EG005914, Thecc1EG005935, Thecc1EG006019, Thecc1EG006020, Thecc1EG006027, Thecc1EG006044, Thecc1EG006045, Thecc1EG006156, Thecc1EG006158, Thecc1EG006198, Thecc1EG006291, Thecc1EG006299, Thecc1EG006302, Thecc1EG006316, Thecc1EG006343, Thecc1EG006344, Thecc1EG006386, Thecc1EG006398, Thecc1EG006414, Thecc1EG006527, Thecc1EG006529, Thecc1EG006534, Thecc1EG006576,
Thecc1EG006577, Thecc1EG006581, Thecc1EG006586, Thecc1EG006601, Thecc1EG006606, Thecc1EG006622, Thecc1EG006623, Thecc1EG006625, Thecc1EG006636, Thecc1EG006641, Thecc1EG006642, Thecc1EG006658, Thecc1EG006664, Thecc1EG006682, Thecc1EG006695, Thecc1EG006699, Thecc1EG006727, Thecc1EG006739, Thecc1EG006751, Thecc1EG006754, Thecc1EG006771, Thecc1EG006779, Thecc1EG006783, Thecc1EG006810, Thecc1EG006898,
Thecc1EG006901, Thecc1EG006931, Thecc1EG006932, Thecc1EG006940, Thecc1EG006968, Thecc1EG006969, Thecc1EG007024, Thecc1EG007057, Thecc1EG007083, Thecc1EG007088, Thecc1EG007096, Thecc1EG007104, Thecc1EG007132, Thecc1EG007159, Thecc1EG007162, Thecc1EG007172, Thecc1EG007178, Thecc1EG007181, Thecc1EG007182, Thecc1EG007183, Thecc1EG007248, Thecc1EG007268, Thecc1EG007309, Thecc1EG007313, Thecc1EG007320,
Thecc1EG007327, Thecc1EG007350, Thecc1EG007374, Thecc1EG007437, Thecc1EG007468, Thecc1EG007482, Thecc1EG007492, Thecc1EG007539, Thecc1EG007549, Thecc1EG007556, Thecc1EG007583, Thecc1EG007624, Thecc1EG007630, Thecc1EG007642, Thecc1EG007667, Thecc1EG007695, Thecc1EG007697, Thecc1EG007700, Thecc1EG007713, Thecc1EG007717, Thecc1EG007740, Thecc1EG007754, Thecc1EG007767, Thecc1EG007777, Thecc1EG007786,
Thecc1EG007807, Thecc1EG007826, Thecc1EG007906, Thecc1EG008067, Thecc1EG008076, Thecc1EG008086, Thecc1EG008099, Thecc1EG008115, Thecc1EG008128, Thecc1EG008130, Thecc1EG008143, Thecc1EG008150, Thecc1EG008181, Thecc1EG008259, Thecc1EG008270, Thecc1EG008314, Thecc1EG008373, Thecc1EG008374, Thecc1EG008431, Thecc1EG008432, Thecc1EG008446, Thecc1EG008595, Thecc1EG008611, Thecc1EG008810, Thecc1EG008821,
Thecc1EG008841, Thecc1EG009367, Thecc1EG009418, Thecc1EG009524, Thecc1EG009557, Thecc1EG009681, Thecc1EG009683, Thecc1EG009695, Thecc1EG009743, Thecc1EG009901, Thecc1EG010008, Thecc1EG010075, Thecc1EG010139, Thecc1EG010144, Thecc1EG010230, Thecc1EG010250, Thecc1EG010281, Thecc1EG010294, Thecc1EG010361, Thecc1EG010393, Thecc1EG010455, Thecc1EG010456, Thecc1EG010489, Thecc1EG010501, Thecc1EG010524,
Thecc1EG010550, Thecc1EG010559, Thecc1EG010585, Thecc1EG010587, Thecc1EG010591, Thecc1EG010661, Thecc1EG010673, Thecc1EG010682, Thecc1EG010748, Thecc1EG010749, Thecc1EG010760, Thecc1EG010822, Thecc1EG010834, Thecc1EG010912, Thecc1EG010975, Thecc1EG010980, Thecc1EG011067, Thecc1EG011099, Thecc1EG011145, Thecc1EG011149, Thecc1EG011174, Thecc1EG011176, Thecc1EG011255, Thecc1EG011284, Thecc1EG011305,
Thecc1EG011308, Thecc1EG011335, Thecc1EG011347, Thecc1EG011382, Thecc1EG011390, Thecc1EG011429, Thecc1EG011433, Thecc1EG011464, Thecc1EG011484, Thecc1EG011508, Thecc1EG011511, Thecc1EG011525, Thecc1EG011565, Thecc1EG011578, Thecc1EG011605, Thecc1EG011616, Thecc1EG011624, Thecc1EG011696, Thecc1EG011697, Thecc1EG011710, Thecc1EG011720, Thecc1EG011738, Thecc1EG011741, Thecc1EG011754, Thecc1EG011774,
Thecc1EG011779, Thecc1EG011780, Thecc1EG011791, Thecc1EG011826, Thecc1EG011836, Thecc1EG011862, Thecc1EG011892, Thecc1EG011905, Thecc1EG011912, Thecc1EG011974, Thecc1EG011977, Thecc1EG012023, Thecc1EG012024, Thecc1EG012040, Thecc1EG012044, Thecc1EG012047, Thecc1EG012133, Thecc1EG012167, Thecc1EG012280, Thecc1EG012286, Thecc1EG012321, Thecc1EG012326, Thecc1EG012362, Thecc1EG012505, Thecc1EG012547,
Thecc1EG012568, Thecc1EG012666, Thecc1EG012671, Thecc1EG012711, Thecc1EG012768, Thecc1EG012791, Thecc1EG012815, Thecc1EG012821, Thecc1EG012838, Thecc1EG012850, Thecc1EG012896, Thecc1EG012902, Thecc1EG013063, Thecc1EG013382, Thecc1EG013395, Thecc1EG013468, Thecc1EG013543, Thecc1EG013596, Thecc1EG013626, Thecc1EG013758, Thecc1EG013800, Thecc1EG013820, Thecc1EG013822, Thecc1EG013823, Thecc1EG013867,
Thecc1EG013888, Thecc1EG013943, Thecc1EG014044, Thecc1EG014119, Thecc1EG014128, Thecc1EG014159, Thecc1EG014170, Thecc1EG014215, Thecc1EG014225, Thecc1EG014256, Thecc1EG014292, Thecc1EG014299, Thecc1EG014300, Thecc1EG014301, Thecc1EG014380, Thecc1EG014395, Thecc1EG014458, Thecc1EG014480, Thecc1EG014484, Thecc1EG014527, Thecc1EG014532, Thecc1EG014565, Thecc1EG014608, Thecc1EG014624, Thecc1EG014625,
Thecc1EG014641, Thecc1EG014659, Thecc1EG014692, Thecc1EG014707, Thecc1EG014735, Thecc1EG014749, Thecc1EG014750, Thecc1EG014761, Thecc1EG014826, Thecc1EG014850, Thecc1EG014866, Thecc1EG014905, Thecc1EG014934, Thecc1EG014935, Thecc1EG014956, Thecc1EG014962, Thecc1EG014985, Thecc1EG014994, Thecc1EG015007, Thecc1EG015015, Thecc1EG015021, Thecc1EG015030, Thecc1EG015055, Thecc1EG015074, Thecc1EG015075,
Thecc1EG015099, Thecc1EG015100, Thecc1EG015116, Thecc1EG015151, Thecc1EG015205, Thecc1EG015219, Thecc1EG015242, Thecc1EG015245, Thecc1EG015253, Thecc1EG015254, Thecc1EG015328, Thecc1EG015332, Thecc1EG015334, Thecc1EG015349, Thecc1EG015368, Thecc1EG015374, Thecc1EG015379, Thecc1EG015416, Thecc1EG015425, Thecc1EG015443, Thecc1EG015459, Thecc1EG015469, Thecc1EG015491, Thecc1EG015507, Thecc1EG015513,
Thecc1EG015522, Thecc1EG015541, Thecc1EG015557, Thecc1EG015608, Thecc1EG015609, Thecc1EG015610, Thecc1EG015612, Thecc1EG015650, Thecc1EG015651, Thecc1EG015672, Thecc1EG015687, Thecc1EG015703, Thecc1EG015706, Thecc1EG015718, Thecc1EG015723, Thecc1EG015725, Thecc1EG015749, Thecc1EG015750, Thecc1EG015766, Thecc1EG015782, Thecc1EG015804, Thecc1EG015815, Thecc1EG015816, Thecc1EG015836, Thecc1EG015920,
Thecc1EG015942, Thecc1EG015943, Thecc1EG015992, Thecc1EG016012, Thecc1EG016022, Thecc1EG016026, Thecc1EG016075, Thecc1EG016138, Thecc1EG016147, Thecc1EG016160, Thecc1EG016169, Thecc1EG016170, Thecc1EG016198, Thecc1EG016233, Thecc1EG016255, Thecc1EG016273, Thecc1EG016291, Thecc1EG016300, Thecc1EG016301, Thecc1EG016309, Thecc1EG016341, Thecc1EG016349, Thecc1EG016351, Thecc1EG016363, Thecc1EG016392,
Thecc1EG016393, Thecc1EG016418, Thecc1EG016460, Thecc1EG016478, Thecc1EG016483, Thecc1EG016496, Thecc1EG016500, Thecc1EG016525, Thecc1EG016568, Thecc1EG016574, Thecc1EG016582, Thecc1EG016591, Thecc1EG016612, Thecc1EG016634, Thecc1EG016647, Thecc1EG016669, Thecc1EG016687, Thecc1EG016689, Thecc1EG016707, Thecc1EG016708, Thecc1EG016736, Thecc1EG016744, Thecc1EG016848, Thecc1EG016882, Thecc1EG016883,
Thecc1EG016889, Thecc1EG016893, Thecc1EG016928, Thecc1EG016993, Thecc1EG017016, Thecc1EG017037, Thecc1EG017094, Thecc1EG017111, Thecc1EG017112, Thecc1EG017204, Thecc1EG017288, Thecc1EG017297, Thecc1EG017427, Thecc1EG017486, Thecc1EG017497, Thecc1EG017644, Thecc1EG017814, Thecc1EG017950, Thecc1EG017990, Thecc1EG018124, Thecc1EG018126, Thecc1EG018127, Thecc1EG018191, Thecc1EG018204, Thecc1EG018244,
Thecc1EG018701, Thecc1EG018717, Thecc1EG018765, Thecc1EG018977, Thecc1EG018981, Thecc1EG018989, Thecc1EG018993, Thecc1EG019131, Thecc1EG019132, Thecc1EG019165, Thecc1EG019172, Thecc1EG019173, Thecc1EG019300, Thecc1EG019323, Thecc1EG019361, Thecc1EG019372, Thecc1EG019421, Thecc1EG019425, Thecc1EG019473, Thecc1EG019500, Thecc1EG019522, Thecc1EG019538, Thecc1EG019588, Thecc1EG019590, Thecc1EG019591,
Thecc1EG019599, Thecc1EG019648, Thecc1EG019672, Thecc1EG019677, Thecc1EG019684, Thecc1EG019695, Thecc1EG019696, Thecc1EG019703, Thecc1EG019751, Thecc1EG019777, Thecc1EG019786, Thecc1EG019792, Thecc1EG019801, Thecc1EG019835, Thecc1EG019882, Thecc1EG019920, Thecc1EG019937, Thecc1EG019994, Thecc1EG020017, Thecc1EG020060, Thecc1EG020099, Thecc1EG020103, Thecc1EG020128, Thecc1EG020134, Thecc1EG020178,
Thecc1EG020203, Thecc1EG020226, Thecc1EG020236, Thecc1EG020266, Thecc1EG020268, Thecc1EG020277, Thecc1EG020345, Thecc1EG020359, Thecc1EG020369, Thecc1EG020395, Thecc1EG020433, Thecc1EG020437, Thecc1EG020443, Thecc1EG020445, Thecc1EG020473, Thecc1EG020491, Thecc1EG020493, Thecc1EG020517, Thecc1EG020526, Thecc1EG020532, Thecc1EG020534, Thecc1EG020568, Thecc1EG020616, Thecc1EG020626, Thecc1EG020649,
Thecc1EG020661, Thecc1EG020711, Thecc1EG020717, Thecc1EG020756, Thecc1EG020759, Thecc1EG020766, Thecc1EG020821, Thecc1EG020835, Thecc1EG020859, Thecc1EG020874, Thecc1EG020892, Thecc1EG020968, Thecc1EG020969, Thecc1EG021013, Thecc1EG021040, Thecc1EG021044, Thecc1EG021045, Thecc1EG021067, Thecc1EG021121, Thecc1EG021152, Thecc1EG021155, Thecc1EG021180, Thecc1EG021181, Thecc1EG021196, Thecc1EG021197,
Thecc1EG021198, Thecc1EG021199, Thecc1EG021200, Thecc1EG021210, Thecc1EG021241, Thecc1EG021245, Thecc1EG021310, Thecc1EG021311, Thecc1EG021327, Thecc1EG021341, Thecc1EG021342, Thecc1EG021359, Thecc1EG021360, Thecc1EG021372, Thecc1EG021387, Thecc1EG021396, Thecc1EG021423, Thecc1EG021424, Thecc1EG021441, Thecc1EG021450, Thecc1EG021454, Thecc1EG021466, Thecc1EG021467, Thecc1EG021526, Thecc1EG021527,
Thecc1EG021554, Thecc1EG021555, Thecc1EG021559, Thecc1EG021564, Thecc1EG021577, Thecc1EG021588, Thecc1EG021657, Thecc1EG021658, Thecc1EG021689, Thecc1EG021696, Thecc1EG021697, Thecc1EG021705, Thecc1EG021762, Thecc1EG021785, Thecc1EG021792, Thecc1EG021816, Thecc1EG021872, Thecc1EG021875, Thecc1EG021901, Thecc1EG021907, Thecc1EG021910, Thecc1EG021937, Thecc1EG021938, Thecc1EG021986, Thecc1EG021990,
Thecc1EG022003, Thecc1EG022010, Thecc1EG022011, Thecc1EG022063, Thecc1EG022074, Thecc1EG022082, Thecc1EG022097, Thecc1EG022118, Thecc1EG022132, Thecc1EG022133, Thecc1EG022158, Thecc1EG022168, Thecc1EG022192, Thecc1EG022197, Thecc1EG022198, Thecc1EG022283, Thecc1EG022284, Thecc1EG022290, Thecc1EG022303, Thecc1EG022305, Thecc1EG022331, Thecc1EG022340, Thecc1EG022356, Thecc1EG022370, Thecc1EG022397,
Thecc1EG022418, Thecc1EG022446, Thecc1EG022491, Thecc1EG022493, Thecc1EG022500, Thecc1EG022501, Thecc1EG022515, Thecc1EG022516, Thecc1EG022540, Thecc1EG022546, Thecc1EG022621, Thecc1EG022640, Thecc1EG022727, Thecc1EG022920, Thecc1EG022950, Thecc1EG022977, Thecc1EG023137, Thecc1EG023189, Thecc1EG023399, Thecc1EG023509, Thecc1EG023529, Thecc1EG023741, Thecc1EG023795, Thecc1EG023801, Thecc1EG023810,
Thecc1EG023913, Thecc1EG023958, Thecc1EG023988, Thecc1EG024019, Thecc1EG024085, Thecc1EG024180, Thecc1EG024214, Thecc1EG024252, Thecc1EG024253, Thecc1EG024263, Thecc1EG024355, Thecc1EG024362, Thecc1EG024509, Thecc1EG024528, Thecc1EG024548, Thecc1EG024563, Thecc1EG024634, Thecc1EG024639, Thecc1EG024680, Thecc1EG024725, Thecc1EG024726, Thecc1EG024758, Thecc1EG024797, Thecc1EG024853, Thecc1EG024864,
Thecc1EG024866, Thecc1EG024921, Thecc1EG024932, Thecc1EG024960, Thecc1EG024971, Thecc1EG024993, Thecc1EG024994, Thecc1EG025008, Thecc1EG025030, Thecc1EG025031, Thecc1EG025044, Thecc1EG025047, Thecc1EG025081, Thecc1EG025116, Thecc1EG025172, Thecc1EG025173, Thecc1EG025196, Thecc1EG025230, Thecc1EG025267, Thecc1EG025278, Thecc1EG025341, Thecc1EG025345, Thecc1EG025393, Thecc1EG025411, Thecc1EG025433,
Thecc1EG025449, Thecc1EG025476, Thecc1EG025481, Thecc1EG025497, Thecc1EG025500, Thecc1EG025512, Thecc1EG025560, Thecc1EG025640, Thecc1EG025682, Thecc1EG025808, Thecc1EG025809, Thecc1EG025862, Thecc1EG025899, Thecc1EG025901, Thecc1EG025914, Thecc1EG025924, Thecc1EG025926, Thecc1EG025927, Thecc1EG025990, Thecc1EG026019, Thecc1EG026122, Thecc1EG026152, Thecc1EG026165, Thecc1EG026253, Thecc1EG026322,
Thecc1EG026339, Thecc1EG026349, Thecc1EG026376, Thecc1EG026385, Thecc1EG026386, Thecc1EG026387, Thecc1EG026431, Thecc1EG026437, Thecc1EG026451, Thecc1EG026504, Thecc1EG026513, Thecc1EG026518, Thecc1EG026596, Thecc1EG026610, Thecc1EG026654, Thecc1EG026669, Thecc1EG026702, Thecc1EG026726, Thecc1EG026745, Thecc1EG026754, Thecc1EG026761, Thecc1EG026762, Thecc1EG026764, Thecc1EG026774, Thecc1EG026840,
Thecc1EG026853, Thecc1EG026893, Thecc1EG026906, Thecc1EG026994, Thecc1EG026998, Thecc1EG027000, Thecc1EG027053, Thecc1EG027084, Thecc1EG027085, Thecc1EG027285, Thecc1EG027292, Thecc1EG027303, Thecc1EG027350, Thecc1EG027369, Thecc1EG027448, Thecc1EG027449, Thecc1EG027548, Thecc1EG027550, Thecc1EG027604, Thecc1EG027675, Thecc1EG027693, Thecc1EG027773, Thecc1EG027815, Thecc1EG027862, Thecc1EG028132,
Thecc1EG028292, Thecc1EG028331, Thecc1EG028405, Thecc1EG028479, Thecc1EG028490, Thecc1EG028515, Thecc1EG028547, Thecc1EG028587, Thecc1EG028608, Thecc1EG028630, Thecc1EG028682, Thecc1EG028721, Thecc1EG028725, Thecc1EG028727, Thecc1EG028740, Thecc1EG028756, Thecc1EG028763, Thecc1EG028791, Thecc1EG028828, Thecc1EG028851, Thecc1EG028860, Thecc1EG028870, Thecc1EG028903, Thecc1EG028910, Thecc1EG029031,
Thecc1EG029065, Thecc1EG029068, Thecc1EG029073, Thecc1EG029075, Thecc1EG029100, Thecc1EG029105, Thecc1EG029106, Thecc1EG029115, Thecc1EG029127, Thecc1EG029144, Thecc1EG029166, Thecc1EG029213, Thecc1EG029241, Thecc1EG029245, Thecc1EG029246, Thecc1EG029252, Thecc1EG029272, Thecc1EG029307, Thecc1EG029315, Thecc1EG029320, Thecc1EG029357, Thecc1EG029390, Thecc1EG029438, Thecc1EG029458, Thecc1EG029468,
Thecc1EG029512, Thecc1EG029543, Thecc1EG029570, Thecc1EG029595, Thecc1EG029600, Thecc1EG029635, Thecc1EG029641, Thecc1EG029681, Thecc1EG029682, Thecc1EG029683, Thecc1EG029694, Thecc1EG029699, Thecc1EG029704, Thecc1EG029751, Thecc1EG029760, Thecc1EG029766, Thecc1EG029804, Thecc1EG029805, Thecc1EG029824, Thecc1EG029826, Thecc1EG029830, Thecc1EG029853, Thecc1EG029854, Thecc1EG029860, Thecc1EG029861,
Thecc1EG029865, Thecc1EG029887, Thecc1EG029902, Thecc1EG029916, Thecc1EG029961, Thecc1EG029971, Thecc1EG029972, Thecc1EG030017, Thecc1EG030021, Thecc1EG030036, Thecc1EG030074, Thecc1EG030081, Thecc1EG030134, Thecc1EG030160, Thecc1EG030165, Thecc1EG030195, Thecc1EG030202, Thecc1EG030208, Thecc1EG030243, Thecc1EG030246, Thecc1EG030268, Thecc1EG030305, Thecc1EG030320, Thecc1EG030352, Thecc1EG030371,
Thecc1EG030372, Thecc1EG030377, Thecc1EG030393, Thecc1EG030394, Thecc1EG030431, Thecc1EG030432, Thecc1EG030461, Thecc1EG030464, Thecc1EG030522, Thecc1EG030537, Thecc1EG030649, Thecc1EG030681, Thecc1EG030789, Thecc1EG030792, Thecc1EG030818, Thecc1EG030837, Thecc1EG030884, Thecc1EG030915, Thecc1EG030935, Thecc1EG030953, Thecc1EG030954, Thecc1EG030965, Thecc1EG031018, Thecc1EG031065, Thecc1EG031104,
Thecc1EG031126, Thecc1EG031141, Thecc1EG031233, Thecc1EG031318, Thecc1EG031341, Thecc1EG031346, Thecc1EG031349, Thecc1EG031363, Thecc1EG031370, Thecc1EG031381, Thecc1EG031513, Thecc1EG031555, Thecc1EG031607, Thecc1EG031625, Thecc1EG031704, Thecc1EG031929, Thecc1EG032001, Thecc1EG032025, Thecc1EG032120, Thecc1EG032121, Thecc1EG032133, Thecc1EG032411, Thecc1EG032452, Thecc1EG032557, Thecc1EG032623,
Thecc1EG032650, Thecc1EG032890, Thecc1EG032940, Thecc1EG032944, Thecc1EG032976, Thecc1EG033008, Thecc1EG033009, Thecc1EG033021, Thecc1EG033152, Thecc1EG033225, Thecc1EG033297, Thecc1EG033298, Thecc1EG033406, Thecc1EG033540, Thecc1EG033549, Thecc1EG033575, Thecc1EG033645, Thecc1EG033691, Thecc1EG033734, Thecc1EG033747, Thecc1EG033766, Thecc1EG033777, Thecc1EG033803, Thecc1EG033806, Thecc1EG033869,
Thecc1EG033929, Thecc1EG033941, Thecc1EG033953, Thecc1EG033976, Thecc1EG033981, Thecc1EG033982, Thecc1EG033994, Thecc1EG034019, Thecc1EG034054, Thecc1EG034055, Thecc1EG034068, Thecc1EG034103, Thecc1EG034108, Thecc1EG034120, Thecc1EG034144, Thecc1EG034200, Thecc1EG034205, Thecc1EG034213, Thecc1EG034216, Thecc1EG034243, Thecc1EG034256, Thecc1EG034265, Thecc1EG034286, Thecc1EG034304, Thecc1EG034305,
Thecc1EG034308, Thecc1EG034329, Thecc1EG034331, Thecc1EG034334, Thecc1EG034339, Thecc1EG034340, Thecc1EG034366, Thecc1EG034404, Thecc1EG034417, Thecc1EG034422, Thecc1EG034463, Thecc1EG034475, Thecc1EG034480, Thecc1EG034485, Thecc1EG034487, Thecc1EG034494, Thecc1EG034531, Thecc1EG034532, Thecc1EG034567, Thecc1EG034575, Thecc1EG034600, Thecc1EG034606, Thecc1EG034607, Thecc1EG034612, Thecc1EG034644,
Thecc1EG034666, Thecc1EG034686, Thecc1EG034709, Thecc1EG034717, Thecc1EG034727, Thecc1EG034733, Thecc1EG034750, Thecc1EG034767, Thecc1EG034826, Thecc1EG034827, Thecc1EG034830, Thecc1EG034833, Thecc1EG034842, Thecc1EG034853, Thecc1EG034855, Thecc1EG034865, Thecc1EG034891, Thecc1EG034892, Thecc1EG034912, Thecc1EG034973, Thecc1EG034993, Thecc1EG034997, Thecc1EG035004, Thecc1EG035015, Thecc1EG035034,
Thecc1EG035046, Thecc1EG035102, Thecc1EG035113, Thecc1EG035186, Thecc1EG035195, Thecc1EG035208, Thecc1EG035220, Thecc1EG035237, Thecc1EG035243, Thecc1EG035279, Thecc1EG035317, Thecc1EG035319, Thecc1EG035349, Thecc1EG035351, Thecc1EG035352, Thecc1EG035439, Thecc1EG035513, Thecc1EG035524, Thecc1EG035562, Thecc1EG035660, Thecc1EG035798, Thecc1EG035835, Thecc1EG035886, Thecc1EG036169, Thecc1EG036269,
Thecc1EG036316, Thecc1EG036396, Thecc1EG036408, Thecc1EG036409, Thecc1EG036418, Thecc1EG036500, Thecc1EG036628, Thecc1EG036629, Thecc1EG036637, Thecc1EG036719, Thecc1EG036788, Thecc1EG036791, Thecc1EG036805, Thecc1EG036819, Thecc1EG036826, Thecc1EG036832, Thecc1EG036840, Thecc1EG036848, Thecc1EG036856, Thecc1EG036858, Thecc1EG036860, Thecc1EG036876, Thecc1EG036903, Thecc1EG036933, Thecc1EG036942,
Thecc1EG036961, Thecc1EG036963, Thecc1EG036981, Thecc1EG036992, Thecc1EG037071, Thecc1EG037091, Thecc1EG037129, Thecc1EG037198, Thecc1EG037207, Thecc1EG037232, Thecc1EG037233, Thecc1EG037242, Thecc1EG037249, Thecc1EG037257, Thecc1EG037276, Thecc1EG037290, Thecc1EG037291, Thecc1EG037307, Thecc1EG037308, Thecc1EG037317, Thecc1EG037318, Thecc1EG037331, Thecc1EG037343, Thecc1EG037359, Thecc1EG037363,
Thecc1EG037368, Thecc1EG037398, Thecc1EG037399, Thecc1EG037410, Thecc1EG037411, Thecc1EG037438, Thecc1EG037442, Thecc1EG037459, Thecc1EG037460, Thecc1EG037463, Thecc1EG037563, Thecc1EG037568, Thecc1EG037579, Thecc1EG037580, Thecc1EG037585, Thecc1EG037625, Thecc1EG037631, Thecc1EG037632, Thecc1EG037637, Thecc1EG037655, Thecc1EG037660, Thecc1EG037669, Thecc1EG037670, Thecc1EG037677, Thecc1EG037694,
Thecc1EG037742, Thecc1EG037799, Thecc1EG037814, Thecc1EG037819, Thecc1EG037841, Thecc1EG037858, Thecc1EG037873, Thecc1EG037888, Thecc1EG037890, Thecc1EG037892, Thecc1EG037921, Thecc1EG037964, Thecc1EG037999, Thecc1EG038031, Thecc1EG038049, Thecc1EG038069, Thecc1EG038129, Thecc1EG038131, Thecc1EG038132, Thecc1EG038143, Thecc1EG038191, Thecc1EG038194, Thecc1EG038202, Thecc1EG038203, Thecc1EG038242,
Thecc1EG038253, Thecc1EG038254, Thecc1EG038258, Thecc1EG038277, Thecc1EG038324, Thecc1EG038342, Thecc1EG038346, Thecc1EG038366, Thecc1EG038375, Thecc1EG038406, Thecc1EG038413, Thecc1EG038435, Thecc1EG038443, Thecc1EG038453, Thecc1EG038478, Thecc1EG038504, Thecc1EG038587, Thecc1EG038644, Thecc1EG038669, Thecc1EG038694, Thecc1EG038703, Thecc1EG038745, Thecc1EG038772, Thecc1EG038806, Thecc1EG038812,
Thecc1EG038839, Thecc1EG038909, Thecc1EG039118, Thecc1EG039207, Thecc1EG039249, Thecc1EG039393, Thecc1EG039452, Thecc1EG039494, Thecc1EG039554, Thecc1EG039595, Thecc1EG039688, Thecc1EG039837, Thecc1EG039855, Thecc1EG039967, Thecc1EG040176, Thecc1EG040202, Thecc1EG040268, Thecc1EG040439, Thecc1EG040551, Thecc1EG040613, Thecc1EG040638, Thecc1EG040698, Thecc1EG040725, Thecc1EG040774, Thecc1EG040799,
Thecc1EG040875, Thecc1EG040901, Thecc1EG040941, Thecc1EG041007, Thecc1EG041008, Thecc1EG041026, Thecc1EG041105, Thecc1EG041140, Thecc1EG041197, Thecc1EG041215, Thecc1EG041219, Thecc1EG041220, Thecc1EG041236, Thecc1EG041268, Thecc1EG041273, Thecc1EG041286, Thecc1EG041312, Thecc1EG041342, Thecc1EG041350, Thecc1EG041358, Thecc1EG041383, Thecc1EG041400, Thecc1EG041432, Thecc1EG041444, Thecc1EG041446,
Thecc1EG041486, Thecc1EG041490, Thecc1EG041499, Thecc1EG041508, Thecc1EG041544, Thecc1EG041557, Thecc1EG041594, Thecc1EG041599, Thecc1EG041614, Thecc1EG041647, Thecc1EG041676, Thecc1EG041677, Thecc1EG041711, Thecc1EG041741, Thecc1EG041779, Thecc1EG041781, Thecc1EG041790, Thecc1EG041796, Thecc1EG041809, Thecc1EG041870, Thecc1EG041873, Thecc1EG041874, Thecc1EG041875, Thecc1EG041878, Thecc1EG041880,
Thecc1EG041895, Thecc1EG041906, Thecc1EG041938, Thecc1EG041952, Thecc1EG041972, Thecc1EG041976, Thecc1EG041984, Thecc1EG042001, Thecc1EG042003, Thecc1EG042034, Thecc1EG042053, Thecc1EG042106, Thecc1EG042127, Thecc1EG042151, Thecc1EG042153, Thecc1EG042155, Thecc1EG042163, Thecc1EG042167, Thecc1EG042183, Thecc1EG042204, Thecc1EG042206, Thecc1EG042264, Thecc1EG042277, Thecc1EG042282, Thecc1EG042343,
Thecc1EG042362, Thecc1EG042382, Thecc1EG042430, Thecc1EG042443, Thecc1EG042444, Thecc1EG042449, Thecc1EG042459, Thecc1EG042474, Thecc1EG042493, Thecc1EG042497, Thecc1EG042500, Thecc1EG042629, Thecc1EG042683, Thecc1EG042691, Thecc1EG042711, Thecc1EG042765, Thecc1EG042773, Thecc1EG042785, Thecc1EG042816, Thecc1EG042892, Thecc1EG042895, Thecc1EG042897, Thecc1EG042961, Thecc1EG042964, Thecc1EG043004,
Thecc1EG043008, Thecc1EG043027, Thecc1EG043087, Thecc1EG043089, Thecc1EG043097, Thecc1EG043107, Thecc1EG043120, Thecc1EG043127, Thecc1EG043130, Thecc1EG043136, Thecc1EG043146, Thecc1EG043182, Thecc1EG043216, Thecc1EG043217, Thecc1EG043264, Thecc1EG043355, Thecc1EG043373, Thecc1EG043414, Thecc1EG043415, Thecc1EG043416, Thecc1EG043533, Thecc1EG043645, Thecc1EG043657, Thecc1EG043659, Thecc1EG043851,
Thecc1EG044148, Thecc1EG044165, Thecc1EG044182, Thecc1EG044326, Thecc1EG044392, Thecc1EG044398, Thecc1EG044428, Thecc1EG044502, Thecc1EG044644, Thecc1EG044669, Thecc1EG044723, Thecc1EG044725, Thecc1EG044729, Thecc1EG044747, Thecc1EG044781, Thecc1EG044784, Thecc1EG044963, Thecc1EG045017, Thecc1EG045034, Thecc1EG045266, Thecc1EG045335, Thecc1EG045344, Thecc1EG045446, Thecc1EG045491, Thecc1EG045526,
Thecc1EG045543, Thecc1EG045544, Thecc1EG045592, Thecc1EG045664, Thecc1EG046009, Thecc1EG046018, Thecc1EG046123, Thecc1EG046219, Thecc1EG046298, Thecc1EG046373, Thecc1EG046418, Thecc1EG046420, Thecc1EG046421, Thecc1EG046423, Thecc1EG046674, Thecc1EG046697, Thecc1EG046772, Thecc1EG046785, Thecc1EG046816, Thecc1EG046826, Thecc1EG046832, Thecc1EG046860, Thecc1EG046914, Thecc1EG046916, Thecc1EG046945,
Thecc1EG046989, Thecc1EG046998, Thecc1EG047031, Thecc1EG047035, Thecc1EG047078, Thecc1EG047079, Thecc1EG047081, Thecc1EG047093, Thecc1EG047097
